Chlorella Ohadii GEM (fayazsoleymani/c_ohadii_GEM): formaldehyde assimilation II (assimilatory RuMP Cycle)
Organism: Chlorella ohadii
6 reactions and 3 genes.

1. sedoheptulose-7-phosphate:D-glyceraldehyde-3-phosphate glycoaldehyde transferase;transketolase, EC 2.2.1.1
   D-SEDOHEPTULOSE-7-P + D-glyceraldehyde 3-phosphate => RIBOSE-5P + D-xylulose 5-phosphate  (chloroplast)
   Genes: KAI7835555.1
   KEGG R01641

2. shikimate kinase, EC 2.7.1.71
   ATP + shikimate => ADP + H+ + shikimate 3-phosphate  (mitochondrion)
   Genes: KAI7842376.1
   KEGG R02412

3. ferredoxin-thioredoxin reductase, EC 1.8.7.2
   2 Reduced-ferredoxins + 2 H+ + Ox-Thioredoxin => 2 Oxidized-ferredoxins + Red-Thioredoxin  (thylakoidPlastid)
   Genes: KAI7841905.1
   KEGG R09502

4. tRXN_5-PHOSPHO-RIBOSYL-GLYCINEAMIDE_ch_mi
   N1-(5-phospho-beta-D-ribosyl)glycinamide [chloroplast] => N1-(5-phospho-beta-D-ribosyl)glycinamide [mitochondrion]

5. tRXN_MG+2_ex_cy
   Mg2+ [extracellular] => Mg2+ [cytoplasm]

6. tRXN_PGpl-34_3_cy_th
   [GP0401] PG(18:2(9Z,12Z)/16:1(3E)), prokaryotic [cytoplasm] => [GP0401] PG(18:2(9Z,12Z)/16:1(3E)), prokaryotic [thylakoidPlastid]

Genes: KAI7835555.1, KAI7842376.1, KAI7841905.1